EMBL GEMs Marinobacterium profundum PAMC 27536: Amino acids and related molecules
Organism: Marinobacterium profundum PAMC 27536
8 reactions and 5 genes.
The model file names no subsystems; reactions are grouped by the subsystem or pathway that their identifiers have in BiGG, VMH, KEGG or MetaCyc, so a group may be only a fragment of its pathway.

reaction | equation | compartment | EC | gene rule | PMID
Dihydroxy acid dehydratase  2 3 dihydroxy 3 methylpentanoate | (R)-2,3-Dihydroxy-3-methylpentanoate → H2O + R 2 Oxo 3 methylpentanoate | cytosol | - | WP_067293398.1 | -
Isoleucine dehydrogenase | H2O + L-Isoleucine + Nicotinamide adenine dinucleotide ⇌ H+ + Nicotinamide adenine dinucleotide - reduced + Ammonium + R 2 Oxo 3 methylpentanoate | cytosol | 1.4.1.20, 1.4.1.9 | WP_067296175.1 | -
3 hydroxyisobutyrate dehydrogenase | Nicotinamide adenine dinucleotide + 3-Hydroxy-2-methylpropanoate → H+ + Nicotinamide adenine dinucleotide - reduced + 2R 2 Methyl 3 oxopropanoate | cytosol | - | - | -
Histidinol phosphate transaminase | L-Glutamate + 3-(Imidazol-4-yl)-2-oxopropyl phosphate → 2-Oxoglutarate + H+ + L-Histidinol phosphate | cytosol | 2.6.1.9 | WP_067298810.1 | -
Methylmalonate semialdehyde dehydrogenase  acylating | Coenzyme A + Nicotinamide adenine dinucleotide + S Methylmalonate semialdehyde → CO2 + Nicotinamide adenine dinucleotide - reduced + Propanoyl-CoA | cytosol | - | WP_067296023.1 | -
O succinylhomoserine lyase  methanethiol | O-Succinyl-L-homoserine + Methanethiol → H+ + L-Methionine + Succinate | cytosol | 4.2.99.9 | - | -
L methionine S oxide reductase  H2O2 | Hydrogen peroxide + L-Methionine → H2O + L Methionine S oxide | cytosol | - | WP_067295022.1 | -
L methionine S oxide reductase  trdrd | Reduced thioredoxin + L Methionine S oxide → H2O + L-Methionine + Oxidized thioredoxin | cytosol | 1.8.4.13, 1.8.4.14 | WP_067295022.1 | -

Genes: WP_067293398.1, WP_067298810.1, WP_067296175.1, WP_067295022.1, WP_067296023.1